# DNA damage response > DNA repair polymerase activities > DNA polymerase (REV1)

Organism: Triticum dicoccoides
Source: MapMan bin assignment (PLAZA 5.0)

Genes assigned to this bin (2):
- LOC119330964 (DNA repair protein REV1-like)
- LOC119340386 (DNA repair protein REV1-like)

Identifier: 14.2.5
Parent bin: DNA damage response > DNA repair polymerase activities
